A KEGG organism pathway
Organism: Anoxybacteroides amylolyticum (Prokaryotes > Bacteria > Bacilli > Anoxybacteroides)
Projected from a reference pathway through KEGG orthologs, so not all of it need apply to this organism.

## Reactions
- UDP-glucose <=> UDP-glucuronate. UDP-glucose + H2O + 2 NAD+ <=> UDP-glucuronate + 2 NADH + 2 H+ (R00286, EC 1.1.1.22). Catalysed by UDPglucose 6-dehydrogenase: GFC30_1176, ywqF (GFC30_443).
- D-Glucose 1-phosphate => UDP-glucose. UTP + D-Glucose 1-phosphate <=> Diphosphate + UDP-glucose (R00289, EC 2.7.7.9). Catalysed by UTP--glucose-1-phosphate uridylyltransferase: galU (GFC30_489).
- D-Ribulose 5-phosphate <=> D-Xylulose 5-phosphate (R01529, EC 5.1.3.1). Catalysed by ribulose-phosphate 3-epimerase: rpe (GFC30_1472).

## Compounds on the reference map, across all species
Pyruvate; 2-Oxoglutarate; UDP-glucose; D-Glucose 1-phosphate; Glycerone phosphate; Glycerol; UDP-glucuronate; D-Xylose; D-Glucuronate; D-Ribulose 5-phosphate; 2-Dehydro-3-deoxy-D-gluconate; D-Arabinose; D-Xylulose 5-phosphate; L-Arabinose; Glycolaldehyde; D-Ribulose; D-Xylulose; L-Xylulose; D-Galacturonate; Xylitol; 2,5-Dioxopentanoate; Pectate; Ribitol; D-Lyxose; D-Xylonate; L-Ribulose; D-Mannonate; L-Arabitol; D-Tagaturonate; 3-Dehydro-L-gulonate; Pectin; CDP-ribitol; L-Gulonate; D-Altronate; D-Fructuronate; D-Ribitol 5-phosphate; L-Ribulose 5-phosphate; L-Lyxose; D-Arabitol; D-Xylonolactone; Digalacturonate; L-Glyceraldehyde; D-Xylono-1,4-lactone; beta-D-Glucuronoside; L-Xylulose 5-phosphate; 2-Dehydro-3-deoxy-D-xylonate; 5-Dehydro-4-deoxy-D-glucuronate; (4S)-4,6-Dihydroxy-2,5-dioxohexanoate; (4R,5S)-4,5,6-Trihydroxy-2,3-dioxohexanoate; D-Glucuronate 1-phosphate; L-Xylonate; L-Lyxonate; 4-(4-Deoxy-alpha-D-gluc-4-enuronosyl)-D-galacturonate; L-Xylulose 1-phosphate; 3-Dehydro-L-gulonate 6-phosphate; L-Galactonate; 2-Dehydro-3-deoxy-L-galactonate; 3,6-Anhydro-alpha-L-galactopyranose; 3,6-Anhydro-L-galactonate; D-Ribulose 1-phosphate; 4-Deoxy-L-threo-hex-4-enopyranuronate

The pathway described above: Pentose and glucuronate interconversions - Anoxybacteroides amylolyticum
KEGG pathway aamy00040
Class: Metabolism > Carbohydrate metabolism

## Related pathways
- Glycolysis / Gluconeogenesis; Citrate cycle (TCA cycle); Pentose phosphate pathway; Galactose metabolism; Ascorbate and aldarate metabolism; Amino sugar and nucleotide sugar metabolism; Glycerolipid metabolism; Inositol phosphate metabolism; Riboflavin metabolism
